PES1: predicted functional interactions
Reactome functional interaction network. Organism: Homo sapiens.

- PES1 has a predicted functional interaction (classifier score) with AATF (0.88), BRIX1 (0.91), BYSL (0.90), CSNK2A1 (0.92), CSNK2A2 (0.89), DCAF13 (0.92), DDX18 (0.94), DDX27 (0.97), DDX54 (0.91), DKC1 (0.96), EIF6 (0.89), FBL (0.91), FTSJ3 (0.92), GNL3L (0.93), GRWD1 (0.90), GTPBP4 (0.97), KRR1 (0.89), MRTO4 (0.98), MYBBP1A (0.92), NAF1 (0.89), NIP7 (0.95), NOC2L (0.97), NOC4L (0.92), NOL6 (0.89), NOLC1 (0.96), NOP16 (0.91), NOP2 (0.97), NOP56 (0.96), NSA2 (0.95), NVL (0.92), PDCD11 (0.91), PWP1 (0.91), RIOK1 (0.91), RPF2 (0.94), RPL27 (0.89), RPL7 (0.89), RPL7A (0.93), RPL7L1 (0.97), RPS24 (0.93), RPS6 (0.89), RRP1B (0.96), RRS1 (0.97), SNU13 (0.88), UTP14A (0.95), WDR55 (0.92).